One carbon pool by folate - Mannheimia varigena USDA-ARS-USMARC-1312
KEGG pathway mvg00670
Organism: Mannheimia varigena USDA-ARS-USMARC-1312 (Prokaryotes > Bacteria > other Gammaproteobacteria > Mannheimia)
Derived from the reference map by orthology, which does not show that the pathway is active here.
Class: Metabolism > Metabolism of cofactors and vitamins

C1-unit interconversion, prokaryotes (module M00140, partly present):
1. Tetrahydrofolate <=> 5,10-Methylenetetrahydrofolate. 5,10-Methylenetetrahydrofolate + Glycine + H2O <=> Tetrahydrofolate + L-Serine (R00945, EC 2.1.2.1). Catalysed by glycine hydroxymethyltransferase: X874_5470.
2. 5,10-Methylenetetrahydrofolate <=> 5,10-Methenyltetrahydrofolate. 5,10-Methylenetetrahydrofolate + NADP+ <=> 5,10-Methenyltetrahydrofolate + NADPH (R01220, EC 1.5.1.5). Catalysed by methylenetetrahydrofolate dehydrogenase (NADP+) / methenyltetrahydrofolate cyclohydrolase: X874_7120.
3. 5,10-Methenyltetrahydrofolate <=> 10-Formyltetrahydrofolate. 5,10-Methenyltetrahydrofolate + H2O <=> 10-Formyltetrahydrofolate + H+ (R01655, EC 3.5.4.9). Catalysed by methylenetetrahydrofolate dehydrogenase (NADP+) / methenyltetrahydrofolate cyclohydrolase: X874_7120.
4. 10-Formyltetrahydrofolate <=> Tetrahydrofolate. Reaction R00943. No gene is listed for this step.

Methionine degradation (module M00035, partly present):
1. L-Methionine => S-Adenosyl-L-methionine. Orthophosphate + Diphosphate + S-Adenosyl-L-methionine <=> ATP + L-Methionine + H2O (R00177, EC 2.5.1.6). Catalysed by S-adenosylmethionine synthetase: X874_6550.
2. S-Adenosyl-L-methionine => S-Adenosyl-L-homocysteine. Reaction R04858. No gene is listed for this step.
3. S-Adenosyl-L-homocysteine => L-Homocysteine. S-Adenosyl-L-homocysteine + H2O <=> Adenosine + L-Homocysteine (R00192, EC 3.13.2.1). Catalysed by adenosylhomocysteinase: X874_4990.
4. L-Serine + L-Homocysteine => L-Cystathionine. Reaction R01290. No gene is listed for this step.

Further reactions:
* 5,10-Methylenetetrahydrofolate <=> Dihydrofolate. dUMP + 5,10-Methylenetetrahydrofolate <=> Dihydrofolate + dTMP (R02101, EC 2.1.1.45). Catalysed by thymidylate synthase: X874_16560.
* Dihydrofolate <=> Tetrahydrofolate. Tetrahydrofolate + NAD+ <=> Dihydrofolate + NADH + H+ (R00936, EC 1.5.1.3). Catalysed by dihydrofolate reductase: X874_8070.
* Dihydrofolate <=> Tetrahydrofolate. Tetrahydrofolate + NADP+ <=> Dihydrofolate + NADPH + H+ (R00939, EC 1.5.1.3). Catalysed by dihydrofolate reductase: X874_8070.
* Folinic acid => 5,10-Methenyltetrahydrofolate. ATP + Folinic acid + H+ <=> ADP + Orthophosphate + 5,10-Methenyltetrahydrofolate (R02301, EC 6.3.3.2). Catalysed by 5-formyltetrahydrofolate cyclo-ligase: X874_16200.
* 5,10-Methenyltetrahydrofolate => Tetrahydrofolate. 5'-Phosphoribosylglycinamide + 5,10-Methenyltetrahydrofolate + H2O <=> 5'-Phosphoribosyl-N-formylglycinamide + Tetrahydrofolate (R04326, EC 2.1.2.2). Catalysed by phosphoribosylglycinamide formyltransferase 1: X874_5480.
* 10-Formyltetrahydrofolate => Tetrahydrofolate. 10-Formyltetrahydrofolate + H2O <=> Formate + Tetrahydrofolate (R00944, EC 3.5.1.10). Catalysed by formyltetrahydrofolate deformylase: X874_11430.
* 10-Formyltetrahydrofolate <=> Tetrahydrofolate. 10-Formyltetrahydrofolate + 5'-Phosphoribosylglycinamide <=> Tetrahydrofolate + 5'-Phosphoribosyl-N-formylglycinamide (R04325, EC 2.1.2.2). Catalysed by phosphoribosylglycinamide formyltransferase 1: X874_5480.
* 10-Formyltetrahydrofolate <=> Tetrahydrofolate. 10-Formyltetrahydrofolate + 1-(5'-Phosphoribosyl)-5-amino-4-imidazolecarboxamide <=> Tetrahydrofolate + 1-(5'-Phosphoribosyl)-5-formamido-4-imidazolecarboxamide (R04560, EC 2.1.2.3). Catalysed by phosphoribosylaminoimidazolecarboxamide formyltransferase / IMP cyclohydrolase: X874_7520.
* Folate => Tetrahydrofolate. Tetrahydrofolate + 2 NAD+ <=> Folate + 2 NADH + 2 H+ (R00937, EC 1.5.1.3). Catalysed by dihydrofolate reductase: X874_8070.
* Folate => Tetrahydrofolate. Tetrahydrofolate + 2 NADP+ <=> Folate + 2 NADPH + 2 H+ (R00940, EC 1.5.1.3). Catalysed by dihydrofolate reductase: X874_8070.
* Folate <=> Dihydrofolate. Dihydrofolate + NAD+ <=> Folate + NADH + H+ (R02235, EC 1.5.1.3). Catalysed by dihydrofolate reductase: X874_8070.
* Folate <=> Dihydrofolate. Dihydrofolate + NADP+ <=> Folate + NADPH + H+ (R02236, EC 1.5.1.3). Catalysed by dihydrofolate reductase: X874_8070.

Other genes on the map:
* X874_8710: Dihydrolipoyl dehydrogenase [K00382; EC 1.8.1.4]

Modules complete in this genome:
* Tetrahydrofolate biosynthesis, GTP => THF (M00126)
